Clusters of the STRING functional association network
Organism: Vigna angularis

Oxygen evolving activity, and Oxygen-evolving enhancer protein 3: A0A0L9T5I1, A0A0L9URA3, A0A0L9URD0, A0A0L9UVJ1, A0A0L9VUP1
PsbP: A0A0L9UH90, A0A0L9UWX4, A0A0L9V9J5, A0A0L9VH86, A0A0L9VMU4
Mixed, incl. Triphosphatase activity, and Reversibly glycosylated polypeptide: A0A0L9TBD9, A0A0L9TF72, A0A0L9TR03, A0A0L9TSW1, A0A0L9U1U3, A0A0L9U1W1, A0A0L9U1Z9, A0A0L9U2P8, A0A0L9U688, A0A0L9UC38, A0A0L9UI80, A0A0L9UJT0, A0A0L9UQT7, A0A0L9UTM8, A0A0L9UZH3, A0A0L9V1P8, A0A0L9VJJ8, A0A0L9VSJ0
Mixed, incl. Triphosphatase activity, and Reversibly glycosylated polypeptide: A0A0L9TF72, A0A0L9TSW1, A0A0L9U1U3, A0A0L9U1W1, A0A0L9U2P8, A0A0L9UI80, A0A0L9UJT0, A0A0L9UQT7, A0A0L9UTM8, A0A0L9UZH3, A0A0L9VJJ8, A0A0L9VSJ0
Reversibly glycosylated polypeptide, and Triphosphatase activity: A0A0L9U1W1, A0A0L9U2P8, A0A0L9UI80, A0A0L9UJT0, A0A0L9UQT7
Protein targeting to chloroplast, and Tic22-like: A0A0L9T661, A0A0L9TK31, A0A0L9TSJ5, A0A0L9TZN2, A0A0L9U0G2, A0A0L9U1F8, A0A0L9U7Q6, A0A0L9UH50, A0A0L9UL11, A0A0L9UMJ0, A0A0L9UN31, A0A0L9UWN8, A0A0L9VA45, A0A0L9VCH5, A0A0L9VHI9, A0A0L9VJF5, A0A0L9VK67, A0A0L9VK70, A0A0L9VPX8, A0A0L9VSU8
Protein targeting to chloroplast: A0A0L9T661, A0A0L9TK31, A0A0L9TSJ5, A0A0L9U0G2, A0A0L9U1F8, A0A0L9U7Q6, A0A0L9UH50, A0A0L9UL11, A0A0L9UMJ0, A0A0L9UN31, A0A0L9UWN8, A0A0L9VA45, A0A0L9VCH5, A0A0L9VHI9, A0A0L9VSU8
Protein import into chloroplast stroma: A0A0L9TK31, A0A0L9TSJ5, A0A0L9U1F8, A0A0L9U7Q6, A0A0L9UH50, A0A0L9UMJ0, A0A0L9UN31, A0A0L9UWN8, A0A0L9VCH5, A0A0L9VSU8
GTPase GIMA/IAN/Toc, and Surface antigen D15-like: A0A0L9TK31, A0A0L9U7Q6, A0A0L9UMJ0, A0A0L9UN31, A0A0L9VSU8
Mixed, incl. Brassinosteroid homeostasis, and Induced systemic resistance, jasmonic acid mediated signaling pathway: A0A0L9T3J7, A0A0L9T5E9, A0A0L9T5Y0, A0A0L9TNW5, A0A0L9U7H0, A0A0L9UFW1, A0A0L9UHF6, A0A0L9V0B2, A0A0L9V3C9, A0A0L9VCI6, A0A0L9VU79, A0A0L9VUM8, A0A0L9VV25
Mixed, incl. Induced systemic resistance, jasmonic acid mediated signaling pathway, and AUX/IAA protein: A0A0L9T3J7, A0A0L9T5E9, A0A0L9UFW1, A0A0L9VCI6, A0A0L9VUM8
P-type ATPase, subfamily IIIA, and STAS domain: A0A0L9T3G5, A0A0L9T9G6, A0A0L9TEY3, A0A0L9TMN9, A0A0L9TWU2, A0A0L9TXM0, A0A0L9TYE4, A0A0L9UAP3, A0A0L9UXM3, A0A0L9V0J5, A0A0L9VFB9
P-type ATPase, subfamily IIIA, and Sulphate anion transporter, conserved site: A0A0L9T3G5, A0A0L9T9G6, A0A0L9TEY3, A0A0L9TMN9, A0A0L9TWU2
Mostly uncharacterized, incl. VQ motif-containing protein 8/17/18/20/21/25, and Polyol transporter 1-6: A0A0L9TJK6, A0A0L9TKA4, A0A0L9TL51, A0A0L9TPG6, A0A0L9TV10, A0A0L9TVT1, A0A0L9TXY0, A0A0L9U0Z1, A0A0L9U218, A0A0L9U5I0, A0A0L9U9B7, A0A0L9UAB4, A0A0L9UAX1, A0A0L9UF48, A0A0L9UF88, A0A0L9UFX9, A0A0L9UG48, A0A0L9ULC7, A0A0L9UMS1, A0A0L9UQY8, A0A0L9UWA7, A0A0L9UWD9, A0A0L9UWH8, A0A0L9UWR2, A0A0L9UY65, A0A0L9V3U4, A0A0L9V546, A0A0L9V7C0, A0A0L9V7C3, A0A0L9V886, A0A0L9V9T6, A0A0L9VCG2, A0A0L9VH95, A0A0L9VSB5
Mixed, incl. VQ motif-containing protein 8/17/18/20/21/25, and Expansin: A0A0L9TJK6, A0A0L9TKA4, A0A0L9TV10, A0A0L9TVT1, A0A0L9U0Z1, A0A0L9U5I0, A0A0L9UAX1, A0A0L9UF48, A0A0L9UFX9, A0A0L9UG48, A0A0L9UMS1, A0A0L9UWA7, A0A0L9UWD9, A0A0L9UWH8, A0A0L9UWR2, A0A0L9UY65, A0A0L9VCG2, A0A0L9VH95, A0A0L9VSB5
Mixed, incl. Expansin, and Dehydration-responsive element-binding protein 1A-I: A0A0L9TKA4, A0A0L9TV10, A0A0L9TVT1, A0A0L9UAX1, A0A0L9UMS1, A0A0L9UWA7, A0A0L9UWR2, A0A0L9UY65, A0A0L9VCG2, A0A0L9VH95
Mixed, incl. E3 ubiquitin-protein ligase RING1-like, and E3 ubiquitin-protein ligase PUB22/23/24-like: A0A0L9TKA4, A0A0L9UAX1, A0A0L9UWR2, A0A0L9UY65, A0A0L9VCG2
Heat shock protein 70 family, and DnaJ central domain: A0A0L9T689, A0A0L9T6H6, A0A0L9T713, A0A0L9TAF2, A0A0L9TB41, A0A0L9TBK5, A0A0L9TCH5, A0A0L9TD80, A0A0L9TDH3, A0A0L9TDI0, A0A0L9TDU0, A0A0L9TDU8, A0A0L9TEI1, A0A0L9TGV7, A0A0L9TH12, A0A0L9TID2, A0A0L9TNG5, A0A0L9TTK0, A0A0L9TXH9, A0A0L9U238, A0A0L9U758, A0A0L9U9U3, A0A0L9UA18, A0A0L9UJX2, A0A0L9UKF9, A0A0L9UKQ3, A0A0L9UMR9, A0A0L9UNZ1, A0A0L9UPP1, A0A0L9UU07, A0A0L9UUN2, A0A0L9UVG4, A0A0L9V0D0, A0A0L9V7Q9, A0A0L9V861, A0A0L9VAK0, A0A0L9VBA2, A0A0L9VCU7, A0A0L9VHW4, A0A0L9VN30, A0A0L9VT78
Innate immune response-activating signal transduction, and VQ motif-containing protein 8/17/18/20/21/25: A0A0L9TJK6, A0A0L9UF48, A0A0L9UFX9, A0A0L9UWH8, A0A0L9VSB5
Mixed, incl. Polyol transporter 1-6, and Germin, manganese binding site: A0A0L9TPG6, A0A0L9TXY0, A0A0L9U218, A0A0L9U9B7, A0A0L9UF88, A0A0L9ULC7, A0A0L9UQY8, A0A0L9V3U4, A0A0L9V546, A0A0L9V7C0, A0A0L9V7C3, A0A0L9V886, A0A0L9V9T6
Mixed, incl. Polyol transporter 1-6, and Positive regulation of auxin mediated signaling pathway: A0A0L9TPG6, A0A0L9U218, A0A0L9V3U4, A0A0L9V546, A0A0L9V7C3, A0A0L9V9T6
Heat shock protein 70 family, and DnaJ central domain: A0A0L9T689, A0A0L9T713, A0A0L9TAF2, A0A0L9TB41, A0A0L9TBK5, A0A0L9TCH5, A0A0L9TD80, A0A0L9TDH3, A0A0L9TDI0, A0A0L9TDU0, A0A0L9TDU8, A0A0L9TGV7, A0A0L9TH12, A0A0L9TID2, A0A0L9TNG5, A0A0L9TXH9, A0A0L9U238, A0A0L9U758, A0A0L9U9U3, A0A0L9UJX2, A0A0L9UKF9, A0A0L9UKQ3, A0A0L9UMR9, A0A0L9UPP1, A0A0L9UU07, A0A0L9UUN2, A0A0L9UVG4, A0A0L9V0D0, A0A0L9V7Q9, A0A0L9V861, A0A0L9VAK0, A0A0L9VBA2, A0A0L9VCU7, A0A0L9VHW4, A0A0L9VN30, A0A0L9VT78
Mixed, incl. Leucine-rich repeat - CC (cysteine-containing) subfamily, and Flavone metabolic process: A0A0L9TNR5, A0A0L9U6X7, A0A0L9UFE1, A0A0L9UG16, A0A0L9V1F0, A0A0L9V5K5
Leak channel activity, and Cucumisin-like catalytic domain: A0A0L9TTG5, A0A0L9UU70, A0A0L9VFC6, A0A0L9VGU7, A0A0L9VR16
Heat shock protein 70 family, and Hsp70 protein binding: A0A0L9T689, A0A0L9T713, A0A0L9TB41, A0A0L9TBK5, A0A0L9TCH5, A0A0L9TD80, A0A0L9TDH3, A0A0L9TDI0, A0A0L9TDU0, A0A0L9TGV7, A0A0L9TH12, A0A0L9TID2, A0A0L9TNG5, A0A0L9TXH9, A0A0L9U238, A0A0L9U758, A0A0L9U9U3, A0A0L9UKF9, A0A0L9UKQ3, A0A0L9UMR9, A0A0L9UPP1, A0A0L9UUN2, A0A0L9UVG4, A0A0L9V0D0, A0A0L9V7Q9, A0A0L9V861, A0A0L9VAK0, A0A0L9VBA2, A0A0L9VN30, A0A0L9VT78
Mixed, incl. ACT domain-containing protein ACR1-12, and Mitochondrial ATP synthase g subunit: A0A0L9T8U7, A0A0L9TJ30, A0A0L9TJ74, A0A0L9TPE1, A0A0L9TSU4, A0A0L9TW59, A0A0L9U2V5, A0A0L9U6G8, A0A0L9UDT9, A0A0L9UE91, A0A0L9UF58, A0A0L9UHD1, A0A0L9UNP7, A0A0L9UPF7, A0A0L9UTE8, A0A0L9UWL5, A0A0L9UXU5, A0A0L9V2H1, A0A0L9V3V5, A0A0L9V5H7, A0A0L9VEN2, A0A0L9VKC5, A0A0L9VLA1, A0A0L9VSE5, A0A0L9VSY0
Mixed, incl. Mitochondrial ATP synthase g subunit, and Membrane-anchored ubiquitin-fold protein: A0A0L9T8U7, A0A0L9TJ30, A0A0L9TJ74, A0A0L9UE91, A0A0L9UF58, A0A0L9UHD1, A0A0L9UNP7, A0A0L9UPF7, A0A0L9UWL5, A0A0L9UXU5, A0A0L9V2H1, A0A0L9V3V5, A0A0L9V5H7, A0A0L9VKC5, A0A0L9VLA1, A0A0L9VSE5, A0A0L9VSY0
Mixed, incl. Mitochondrial ATP synthase g subunit, and Protein CHAPERONE-LIKE PROTEIN OF POR1-like: A0A0L9T8U7, A0A0L9UF58, A0A0L9UHD1, A0A0L9UNP7, A0A0L9UWL5, A0A0L9V2H1, A0A0L9V5H7, A0A0L9VKC5, A0A0L9VLA1, A0A0L9VSE5, A0A0L9VSY0
Mitochondrial ATP synthase g subunit, and Protein CHAPERONE-LIKE PROTEIN OF POR1-like: A0A0L9UNP7, A0A0L9V2H1, A0A0L9VLA1, A0A0L9VSE5, A0A0L9VSY0
Heat shock protein 70 family, and Hsp70 protein binding: A0A0L9T689, A0A0L9T713, A0A0L9TB41, A0A0L9TBK5, A0A0L9TD80, A0A0L9TDH3, A0A0L9TDI0, A0A0L9TDU0, A0A0L9TGV7, A0A0L9TH12, A0A0L9TNG5, A0A0L9U238, A0A0L9U758, A0A0L9U9U3, A0A0L9UKF9, A0A0L9UMR9, A0A0L9UPP1, A0A0L9UUN2, A0A0L9UVG4, A0A0L9V7Q9, A0A0L9V861, A0A0L9VAK0, A0A0L9VBA2, A0A0L9VN30, A0A0L9VT78
Heat shock protein 70 family, and Nucleotide exchange factor Fes1: A0A0L9T689, A0A0L9TB41, A0A0L9TD80, A0A0L9TDH3, A0A0L9TDU0, A0A0L9TGV7, A0A0L9TH12, A0A0L9U238, A0A0L9UKF9, A0A0L9UMR9, A0A0L9UPP1, A0A0L9UVG4, A0A0L9V7Q9, A0A0L9V861, A0A0L9VAK0, A0A0L9VBA2, A0A0L9VT78
Mixed, incl. Tim21 IMS domain superfamily, and Protein of unknown function DUF3755: A0A0L9TJ74, A0A0L9UE91, A0A0L9UPF7, A0A0L9UXU5, A0A0L9V3V5
ACT domain, and Protein self-association: A0A0L9TPE1, A0A0L9TSU4, A0A0L9TW59, A0A0L9U6G8, A0A0L9UTE8, A0A0L9VEN2
Mixed, incl. Endoplasmic reticulum chaperone complex, and Nucleotide exchange factor Fes1: A0A0L9T689, A0A0L9TB41, A0A0L9TDH3, A0A0L9TGV7, A0A0L9TH12, A0A0L9U238, A0A0L9UKF9, A0A0L9UVG4, A0A0L9VBA2, A0A0L9VT78
Endoplasmic reticulum chaperone complex, and Nucleotide exchange factor Fes1: A0A0L9TGV7, A0A0L9TH12, A0A0L9U238, A0A0L9VBA2, A0A0L9VT78
Mixed, incl. Phospholipase A1-II, and GET complex: A0A0L9TBZ3, A0A0L9TH17, A0A0L9TPQ0, A0A0L9U953, A0A0L9UWP9, A0A0L9V555, A0A0L9V8S8, A0A0L9V8V0, A0A0L9VRV3, A0A0L9VTJ5
Mixed, incl. Phospholipase A1-II, and Regulation of cellular response to heat: A0A0L9U953, A0A0L9UWP9, A0A0L9V555, A0A0L9V8S8, A0A0L9V8V0
Mixed, incl. DNA binding domain, and Chloroquine-resistance transporter-like: A0A0L9T5U7, A0A0L9T6Q9, A0A0L9T6Y0, A0A0L9T743, A0A0L9T947, A0A0L9TAT8, A0A0L9TC40, A0A0L9TCQ9, A0A0L9TDZ1, A0A0L9TE66, A0A0L9TGQ0, A0A0L9TJB3, A0A0L9TLJ1, A0A0L9TPC4, A0A0L9TPH8, A0A0L9TQD5, A0A0L9TR22, A0A0L9TS66, A0A0L9TTB8, A0A0L9TXN4, A0A0L9TXR0, A0A0L9U2T7, A0A0L9U3D9, A0A0L9U3E3, A0A0L9U5Z3, A0A0L9UE73, A0A0L9UG14, A0A0L9UG83, A0A0L9UGR2, A0A0L9UHA6, A0A0L9UHG5, A0A0L9UHP0, A0A0L9UJ67, A0A0L9UK96, A0A0L9UKH5, A0A0L9USU3, A0A0L9UVQ7, A0A0L9UWN7, A0A0L9UZR0, A0A0L9V0Y0, A0A0L9V210, A0A0L9V236, A0A0L9V7P7, A0A0L9VDI4, A0A0L9VJ82, A0A0L9VMR3, A0A0L9VQQ9, A0A0L9VUT4
DNA binding domain, and Chloroquine-resistance transporter-like: A0A0L9T6Q9, A0A0L9T6Y0, A0A0L9T743, A0A0L9T947, A0A0L9TAT8, A0A0L9TC40, A0A0L9TCQ9, A0A0L9TDZ1, A0A0L9TGQ0, A0A0L9TJB3, A0A0L9TLJ1, A0A0L9TPC4, A0A0L9TR22, A0A0L9TS66, A0A0L9TTB8, A0A0L9TXN4, A0A0L9TXR0, A0A0L9U2T7, A0A0L9U3D9, A0A0L9U3E3, A0A0L9UG14, A0A0L9UG83, A0A0L9UGR2, A0A0L9UHA6, A0A0L9UHG5, A0A0L9UHP0, A0A0L9UK96, A0A0L9UKH5, A0A0L9USU3, A0A0L9UVQ7, A0A0L9UWN7, A0A0L9UZR0, A0A0L9V210, A0A0L9V236, A0A0L9VDI4, A0A0L9VJ82, A0A0L9VMR3, A0A0L9VQQ9, A0A0L9VUT4
DNA binding domain, and Chloroquine-resistance transporter-like: A0A0L9T6Q9, A0A0L9T6Y0, A0A0L9T743, A0A0L9TAT8, A0A0L9TC40, A0A0L9TCQ9, A0A0L9TDZ1, A0A0L9TGQ0, A0A0L9TJB3, A0A0L9TLJ1, A0A0L9TPC4, A0A0L9TR22, A0A0L9TS66, A0A0L9TTB8, A0A0L9U3D9, A0A0L9UG83, A0A0L9UGR2, A0A0L9UHA6, A0A0L9UHG5, A0A0L9UHP0, A0A0L9UK96, A0A0L9UKH5, A0A0L9USU3, A0A0L9UVQ7, A0A0L9UWN7, A0A0L9UZR0, A0A0L9V210, A0A0L9V236, A0A0L9VDI4, A0A0L9VJ82, A0A0L9VMR3, A0A0L9VQQ9, A0A0L9VUT4
